# Redox homeostasis > thiol-based redox regulation > thioredoxin activities > atypical thioredoxin (ACHT)

Organism: Pisum sativum
Source: MapMan bin assignment (PLAZA 5.0)

Genes assigned to this bin (3):
- Psat1g050360
- Psat3g089640
- Psat5g200160

Identifier: 10.4.3.5
Parent bin: Redox homeostasis > thiol-based redox regulation > thioredoxin activities
